One subsystem of Gut microbiome atlas model msp_0272, a genome-scale metabolic model of unclassified Blautia (metagenomic species pangenome msp_0272): 69 reactions.
The model file names no subsystems; reactions are grouped by the subsystem or pathway that their identifiers have in BiGG, VMH, KEGG or MetaCyc, so a group may be only a fragment of its pathway.

- H2O + ATP → ADP + Phosphate + H+ in the cytosol. ATP phosphohydrolase (protein-secreting) (EC 3.6.1.3, 3.6.1.5, 3.6.1.8, 3.6.1.15, 3.6.3.1, 3.6.3.2, 3.6.3.3, 3.6.3.4, 3.6.3.5, 3.6.3.6, 3.6.3.7, 3.6.3.8, 3.6.3.9, 3.6.3.10, 3.6.3.11, 3.6.3.12, 3.6.3.14, 3.6.3.15, 3.6.3.16, 3.6.3.17, 3.6.3.18, 3.6.3.19, 3.6.3.20, 3.6.3.21, 3.6.3.22, 3.6.3.23, 3.6.3.24, 3.6.3.25, 3.6.3.26, 3.6.3.27, 3.6.3.28, 3.6.3.29, 3.6.3.30, 3.6.3.31, 3.6.3.32, 3.6.3.33, 3.6.3.34, 3.6.3.35, 3.6.3.36, 3.6.3.37, 3.6.3.38, 3.6.3.39, 3.6.3.40, 3.6.3.41, 3.6.3.42, 3.6.3.43, 3.6.3.44, 3.6.3.46, 3.6.3.47, 3.6.3.48, 3.6.3.49, 3.6.3.50, 3.6.3.51, 3.6.3.52, 3.6.3.53, 3.6.4.1, 3.6.4.2, 3.6.4.3, 3.6.4.4, 3.6.4.5, 3.6.4.6, 3.6.4.7, 3.6.4.8, 3.6.4.9, 3.6.4.10, 3.6.4.11, 3.6.1.-), no gene assigned.
- ATP → PPi + cAMP in the cytosol. ATP pyrophosphate-lyase (cyclizing) (EC 4.6.1.1), no gene assigned.
- ATP + AMP ⇌ 2 ADP in the cytosol. ATP:AMP phosphotransferase (EC 2.7.4.3), no gene assigned.
- ATP + CO2 + NH3 ⇌ ADP + H+ + Carbamoylphosphate in the cytosol. ATP:carbamate phosphotransferase (EC 2.7.2.2), no gene assigned.
- H2O + AMP ⇌ ribose-5-phosphate + Adenine in the cytosol. AMP phosphoribohydrolase (EC 3.2.2.4), no gene assigned.
- PRPP + Adenine → PPi + AMP in the cytosol. AMP:pyrophosphate phosphoribosyltransferase (EC 2.4.2.7, 2.4.2.8), no gene assigned.
- H2O + H+ + Adenine → NH3 + HYXN in the cytosol. Adenine aminohydrolase (EC 3.5.4.2), no gene assigned.
- PRPP + HYXN → PPi + IMP in the cytosol. IMP:pyrophosphate phosphoribosyltransferase (EC 2.4.2.8), no gene assigned.
- H2O + IMP → Phosphate + H+ + Inosine in the cytosol. Inosine 5'-monophosphate phosphohydrolase (EC 3.1.3.5, 3.1.3.5), no gene assigned.
- Phosphate + H+ + Inosine ⇌ HYXN + Ribose 1-phosphate in the cytosol. inosine:orthophosphate ribosyltransferase (EC 2.4.2.1, 2.4.2.15), no gene assigned.
- H2O + NAD + HYXN ⇌ NADH + H+ + XAN in the cytosol. Xanthine:NAD+ oxidoreductase (EC 1.17.1.4, 1.1.1.204), no gene assigned.
- H2O + NAD + XAN → NADH + H+ + Urate in the cytosol. xanthine:NAD+ oxidoreductase (EC 1.17.1.4, 1.1.1.204), no gene assigned.
- PRPP + XAN → PPi + XMP in the cytosol. XMP:pyrophosphate phosphoribosyltransferase (EC 2.4.2.22, 2.4.2.8), no gene assigned.
- H2O + NAD + IMP ⇌ NADH + H+ + XMP in the cytosol. IMP:NAD+ oxidoreductase (EC 1.1.1.205), no gene assigned.
- ATP + NH3 + XMP ⇌ PPi + AMP + H+ + GMP in the cytosol. Xanthosine-5'-phosphate:ammonia ligase (AMP-forming) (EC 6.3.4.1, 6.3.5.2), no gene assigned.
- ATP + GMP ⇌ ADP + GDP in the cytosol. ATP:(d)GMP phosphotransferase (EC 2.7.4.8), no gene assigned.
- H2O + GMP → Phosphate + H+ + Guanosine in the cytosol. Guanosine 5'-monophosphate phosphohydrolase (EC 3.1.3.5, 3.1.3.5), no gene assigned.
- Phosphate + H+ + Guanosine ⇌ Guanine + Ribose 1-phosphate in the cytosol. guanosine:orthophosphate ribosyltransferase (EC 2.4.2.1, 2.4.2.15), no gene assigned.
- PRPP + Guanine → PPi + GMP in the cytosol. GMP:pyrophosphate phosphoribosyltransferase (EC 2.4.2.7, 2.4.2.8, 2.4.2.22), no gene assigned.
- H2O + H+ + Guanine → NH3 + XAN in the cytosol. Guanine aminohydrolase (EC 3.5.4.3), no gene assigned.
- Phosphate + H+ + Xanthosine ⇌ XAN + Ribose 1-phosphate in the cytosol. Xanthosine:orthophosphate ribosyltransferase (EC 2.4.2.1), no gene assigned.
- Phosphate + H+ + Adenosine ⇌ Adenine + Ribose 1-phosphate in the cytosol. Adenosine:orthophosphate ribosyltransferase (EC 2.4.2.1), no gene assigned.
- Phosphate + H+ + Deoxyadenosine ⇌ Adenine + deoxyribose-1-phosphate in the cytosol. Deoxyadenosine:orthophosphate ribosyltransferase (EC 2.4.2.1, 2.4.2.4), no gene assigned.
- Phosphate + H+ + Deoxyguanosine ⇌ Guanine + deoxyribose-1-phosphate in the cytosol. Deoxyguanosine:orthophosphate ribosyltransferase (EC 2.4.2.1, 2.4.2.4), no gene assigned.
- Phosphate + H+ + Deoxyinosine ⇌ HYXN + deoxyribose-1-phosphate in the cytosol. Deoxyinosine:orthophosphate ribosyltransferase (EC 2.4.2.1, 2.4.2.4), no gene assigned.
- H2O + ATP + L-Glutamine + XMP → PPi + AMP + L-Glutamate + H+ + GMP in the cytosol. Xanthosine-5'-phosphate:L-glutamine amido-ligase (AMP-forming) (EC 6.3.5.2), no gene assigned.
- H2O + XMP → Phosphate + H+ + Xanthosine in the cytosol. Xanthosine 5'-phosphate phosphohydrolase (EC 3.1.3.5, 3.1.3.5), no gene assigned.
- H2O + IMP ⇌ FAICAR in the cytosol. IMP 1,2-hydrolase (decyclizing) (EC 3.5.4.10), no gene assigned.
- GTP + L-Aspartate + IMP ⇌ Phosphate + GDP + 2 H+ + Adenylosuccinate in the cytosol. IMP:L-aspartate ligase (GDP-forming) (EC 6.3.4.4), no gene assigned.
- Adenylosuccinate ⇌ AMP + Fumarate in the cytosol. N6-(1,2-Dicarboxyethyl)AMP AMP-lyase (EC 4.3.2.2), no gene assigned.
- SAICAR ⇌ Fumarate + AICAR in the cytosol. 1-(5'-Phosphoribosyl)-5-amino-4-(N-succinocarboxamide)-imidazole (EC 4.3.2.2), no gene assigned.
- 10-Formyltetrahydrofolate + AICAR → Tetrahydrofolate + FAICAR in the cytosol. 10-Formyltetrahydrofolate:5'-phosphoribosyl-5-amino-4- (EC 2.1.2.3), no gene assigned.
- H2O + AMP → Phosphate + H+ + Adenosine in the cytosol. Adenosine 5'-monophosphate phosphohydrolase (EC 3.1.3.5, 3.1.3.5), no gene assigned.
- H2O + H+ + Adenosine → NH3 + Inosine in the cytosol. Adenosine aminohydrolase (EC 3.5.4.4), no gene assigned.
- H2O + AppppA → ATP + AMP in the cytosol. P1,P4-Bis(5'-adenosyl) tetraphosphate nucleotidohydrolase (EC 3.6.1.17), no gene assigned.
- H2O + GTP → PPi + GMP in the cytosol. Guanosine 5'-triphosphate pyrophosphohydrolase (EC 3.6.1.8, 3.6.1.19), no gene assigned.
- ATP + GTP → AMP + Guanosine 5'-triphosphate,3'-diphosphate in the cytosol. ATP:GTP 3'-pyrophosphotransferase (EC 2.7.6.5), no gene assigned.
- H2O + Guanosine 5'-triphosphate,3'-diphosphate → Phosphate + H+ + Guanosine 3',5'-bis(diphosphate) in the cytosol. Guanosine 3'-diphosphate 5'-triphosphate 5'-phosphohydrolase (EC 3.6.1.11, 3.6.1.40), no gene assigned.
- GDP + Phosphoenolpyruvate → Pyruvate + GTP in the cytosol. GTP:pyruvate O2-phosphotransferase (EC 2.7.1.40), no gene assigned.
- GTP → PPi + cGMP in the cytosol. GTP pyrophosphate-lyase (cyclizing) (EC 4.6.1.1, 4.6.1.2), no gene assigned.
- ATP + Sulfate + H+ → PPi + APS in the cytosol. ATP:sulfate adenylyltransferase (EC 2.7.7.4), no gene assigned.
- ATP + APS → ADP + 3-phosphoadenylylsulfate in the cytosol. ATP:adenylylsulfate 3'-phosphotransferase (EC 2.7.1.25), no gene assigned.
- H2O + ITP → PPi + IMP in the cytosol. Inosine 5'-triphosphate pyrophosphohydrolase (EC 3.6.1.8, 3.6.1.19), no gene assigned.
- Ureidoglycolate → Glyoxalate + Urea in the cytosol. (-)-Ureidoglycolate urea-lyase (EC 4.3.2.3), no gene assigned.
- H2O + 2 H+ + Urea → CO2 + 2 NH3 in the cytosol. Urea amidohydrolase (EC 3.5.1.5), no gene assigned.
- H2O + ADPribose → AMP + ribose-5-phosphate in the cytosol. ADPribose ribophosphohydrolase (EC 3.6.1.13), no gene assigned.
- H2O + L-Glutamine + PRPP → PPi + L-Glutamate + 5-Phosphoribosylamine in the cytosol. 5-Phosphoribosylamine:pyrophosphate phosphoribosyltransferase (EC 2.4.2.14), no gene assigned.
- ATP + Glycine + 5-Phosphoribosylamine → ADP + Phosphate + H+ + GAR in the cytosol. 5-Phospho-D-ribosylamine:glycine ligase (ADP-forming) (EC 6.3.4.13), no gene assigned.
- 10-Formyltetrahydrofolate + GAR → H+ + Tetrahydrofolate + N-Formyl-GAR in the cytosol. 10-Formyltetrahydrofolate:5'-phosphoribosylglycinamide (EC 2.1.2.2), no gene assigned.
- H2O + ATP + L-Glutamine + N-Formyl-GAR → ADP + Phosphate + L-Glutamate + H+ + 5'-Phosphoribosylformylglycinamidine in the cytosol. 5'-Phosphoribosylformylglycinamide:L-glutamine amido-ligase (EC 6.3.5.3), no gene assigned.
- ATP + 5'-Phosphoribosylformylglycinamidine ⇌ ADP + Phosphate + H+ + AIR in the cytosol. 2-(Formamido)-N1-(5-phosphoribosyl)acetamidine cyclo-ligase (EC 6.3.3.1), no gene assigned.
- H2O + GppppG → GTP + GMP in the cytosol. P1,P4-Bis(5'-nucleosyl)-tetraphosphate nucleotidohydrolase (EC 3.6.1.17), no gene assigned.
- H2O + H+ + Deoxyadenosine → NH3 + Deoxyinosine in the cytosol. Deoxyadenosine aminohydrolase (EC 3.5.4.4), no gene assigned.
- H2O + XppppX → XMP + XTP in the cytosol. P1,P4-Bis(5'-nucleosyl)-tetraphosphate nucleotidohydrolase (EC 3.6.1.17), no gene assigned.
- H2O + XTP → PPi + XMP in the cytosol. XTP pyrophosphohydrolase (EC 3.6.1.19), no gene assigned.
- H2O + dITP → PPi + dIMP in the cytosol. 2'-Deoxyinosine-5'-triphosphate pyrophosphohydrolase (EC 3.6.1.19), no gene assigned.
- H2O + 2',3'-Cyclic AMP → 3'-AMP in the cytosol. 2',3'-Cyclic AMP 3'-nucleotidohydrolase (EC 3.1.4.16), no gene assigned.
- H2O + 3'-AMP → Phosphate + H+ + Adenosine in the cytosol. 3'-Adenosine monophosphate phosphohydrolase (EC 3.1.3.6), no gene assigned.
- PRPP + 5-Amino-4-imidazolecarboxyamide → PPi + AICAR in the cytosol. 1-(5'-Phosphoribosyl)-5-amino-4-imidazolecarboxamide:pyrophosphate (EC 2.4.2.7), no gene assigned.
- ATP + L-Aspartate + 5'-Phosphoribosyl-4-carboxy-5-aminoimidazole → ADP + Phosphate + 2 H+ + SAICAR in the cytosol. 1-(5-Phosphoribosyl)-5-amino-4-carboxyimidazole:L-aspartate ligase (EC 6.3.2.6), no gene assigned.
- H2O + 2',3'-Cyclic GMP → Gp in the cytosol. 2',3'-Cyclic GMP 3'-nucleotidohydrolase (EC 3.1.4.16), no gene assigned.
- H2O + Gp → Phosphate + H+ + Guanosine in the cytosol. Guanosine 3'-phosphate phosphohydrolase (EC 3.1.3.6), no gene assigned.
- 5'-Phosphoribosyl-4-carboxy-5-aminoimidazole → H+ + 5-phosphoribosyl-5-carboxyaminoimidazole in the cytosol. 5-carboxyamino-1-(5-phospho-D-ribosyl)imidazole carboxymutase (EC 5.4.99.18), no gene assigned.
- GTP + trdrd → H2O + dGTP + trdox in the cytosol. Ribonucleotide reductase: GTP (EC 1.17.4.2), no gene assigned.
- H2O + dGTP → PPi + dGMP in the cytosol. 2'-Deoxyguanosine 5'-triphosphate pyrophosphohydrolase (EC 3.6.1.19), no gene assigned.
- H2O + dGMP → Phosphate + H+ + Deoxyguanosine in the cytosol. 2'-Deoxyguanosine 5'-monophosphate phosphohydrolase (EC 3.1.3.5, 3.1.3.5), no gene assigned.
- H+ + Deoxyguanosine + Triphosphate → H2O + dGTP in the cytosol. dGTP triphosphohydrolase (EC 3.1.5.1), no gene assigned.
- ATP + dGMP ⇌ ADP + dGDP in the cytosol. ATP:(d)GMP phosphotransferase (EC 2.7.4.12, 2.7.4.8), no gene assigned.
- Phosphoenolpyruvate + dGDP → Pyruvate + dGTP in the cytosol. dATP:pyruvate O2-phosphotransferase (EC 2.7.1.40), no gene assigned.

Subsystem: Purine metabolism